Pathway: Base excision repair - Vibrio breoganii
KEGG pathway vbr03410
Organism: Vibrio breoganii (Prokaryotes > Bacteria > other Gammaproteobacteria > Vibrio)
Projected from a reference pathway through KEGG orthologs, so not all of it need apply to this organism.
Class: Genetic Information Processing > Replication and repair

Genes:
* A6E01_04120: endonuclease III [K10773; EC 3.2.2.-, 4.2.99.18]
* A6E01_02245: uracil-DNA glycosylase [K03648; EC 3.2.2.27]
* A6E01_11125: A/G-specific adenine glycosylase [K03575; EC 3.2.2.31]
* A6E01_00830: DNA-formamidopyrimidine glycosylase [K10563; EC 3.2.2.23, 4.2.99.18]
* A6E01_04270: hypothetical protein [K13529; EC 3.2.2.21]
* A6E01_05460: DNA-3-methyladenine glycosylase [K01246; EC 3.2.2.20]
* A6E01_05110: exodeoxyribonuclease III [K01142; EC 3.1.11.2]
* A6E01_02240: deoxyribonuclease IV [K01151; EC 3.1.21.2]
* A6E01_00610: DNA polymerase I [K02335; EC 2.7.7.7]
* A6E01_02310: single-stranded-DNA-specific exonuclease RecJ [K07462; EC 3.1.-.-]
* ligA (A6E01_09435): DNA ligase (NAD(+)) LigA [K01972; EC 6.5.1.2]
* A6E01_19580: hypothetical protein [K01972; EC 6.5.1.2]
